FAD biosynthesis in Ignavibacterium album JCM 16511

Class: Cofactor biosynthesis. Proteins placed by automatic annotation (unreviewed entries).

Sub-pathway: FAD from FMN
Step 1 of 1: FAD synthase (EC 2.7.7.2); riboflavin kinase (EC 2.7.1.26). Genes: ribF (IALB_0642, I0AH97)
  FMN + ATP + H(+) = FAD + diphosphate [RHEA:17237]
  riboflavin + ATP = FMN + ADP + H(+) [RHEA:14357]
